Organism: Manganibacter manganicus. Proteins placed by automatic annotation (unreviewed entries).

Sub-pathway: L-threonine from L-aspartate
Step 1 of 5: aspartate kinase (EC 2.7.2.4). Genes: BFN67_17780 (A0A1V8RQH4)
  L-aspartate + ATP = 4-phospho-L-aspartate + ADP [RHEA:23776]
Step 2 of 5: aspartate-semialdehyde dehydrogenase (EC 1.2.1.11). Genes: asd (BFN67_10535, A0A1V8RVM1)
  L-aspartate 4-semialdehyde + phosphate + NADP(+) = 4-phospho-L-aspartate + NADPH + H(+) [RHEA:24284]
Step 4 of 5: homoserine kinase (EC 2.7.1.39). Genes: thrB (BFN67_03620, A0A1V8RNH5)
  L-homoserine + ATP = O-phospho-L-homoserine + ADP + H(+) [RHEA:13985]
Step 5 of 5: threonine synthase (EC 4.2.3.1). Genes: BFN67_03580 (A0A1V8RNF2)
  O-phospho-L-homoserine + H2O = L-threonine + phosphate [RHEA:10840]

Not placed at a step:
Other members. Genes: BFN67_02480 (A0A1V8RRH2)

Pathway: L-threonine biosynthesis (amino-acid biosynthesis) in Manganibacter manganicus.
